MapMan bin: Protein biosynthesis > organelle machinery > peptide deformylation
Species: Cenchrus purpureus
Database: MapMan bin assignment (PLAZA 5.0)
Identifier: 17.7.6
Parent bin: Protein biosynthesis > organelle machinery
Child terms with annotated genes: Protein biosynthesis > organelle machinery > peptide deformylation > formylmethionine deformylase (PDF) (8)

Protein biosynthesis > organelle machinery > peptide deformylation > formylmethionine deformylase (PDF) (8):
- GWHGAORA005399
- GWHGAORA016951
- GWHGAORA032299
- GWHGAORA032372
- GWHGAORA032705
- GWHGAORA043629
- GWHGAORA043630
- GWHGAORA044071
